A KEGG organism pathway
Organism: Horticoccus luteus (Prokaryotes > Bacteria > Verrucomicrobiota > Horticoccus)
Derived from the reference map by orthology, which does not show that the pathway is active here.

Reaction sequence 1:
Step 1: Pyruvate => (S)-2-Acetolactate. (S)-2-Acetolactate + CO2 <=> 2 Pyruvate (R00226, EC 2.2.1.6). Catalysed by acetolactate synthase I/II/III large subunit: ilvB (K0B96_04535); acetolactate synthase I/III small subunit: ilvN (K0B96_09905).
Step 2: (S)-2-Acetolactate <=> 3-Hydroxy-3-methyl-2-oxobutanoic acid (R05071, EC 1.1.1.86). Catalysed by ketol-acid reductoisomerase: ilvC (K0B96_09900).
Step 3: 3-Hydroxy-3-methyl-2-oxobutanoic acid <=> (R)-2,3-Dihydroxy-3-methylbutanoate. (R)-2,3-Dihydroxy-3-methylbutanoate + NADP+ <=> 3-Hydroxy-3-methyl-2-oxobutanoic acid + NADPH + H+ (R04440, EC 1.1.1.86). Catalysed by ketol-acid reductoisomerase: ilvC.
* Alternative to steps 2-3: (S)-2-Acetolactate => (R)-2,3-Dihydroxy-3-methylbutanoate. (R)-2,3-Dihydroxy-3-methylbutanoate + NADP+ <=> (S)-2-Acetolactate + NADPH + H+ (R04439, EC 1.1.1.86). Catalysed by ketol-acid reductoisomerase: ilvC.
Step 4: (R)-2,3-Dihydroxy-3-methylbutanoate => 3-Methyl-2-oxobutanoic acid. (R)-2,3-Dihydroxy-3-methylbutanoate <=> 3-Methyl-2-oxobutanoic acid + H2O (R04441, EC 4.2.1.9). Catalysed by dihydroxy-acid dehydratase: ilvD (K0B96_08795).
Step 5: 3-Methyl-2-oxobutanoic acid => L-Valine. L-Valine + 2-Oxoglutarate <=> 3-Methyl-2-oxobutanoic acid + L-Glutamate (R01214, EC 2.6.1.42). Catalysed by branched-chain amino acid aminotransferase: K0B96_07220, ilvE (K0B96_07315).
Step 6: New starting compound: 2-Oxobutanoate => (S)-2-Aceto-2-hydroxybutanoate. Pyruvate + 2-Oxobutanoate <=> (S)-2-Aceto-2-hydroxybutanoate + CO2 (R08648, EC 2.2.1.6). Catalysed by acetolactate synthase I/II/III large subunit: ilvB; acetolactate synthase I/III small subunit: ilvN.
Step 7: (S)-2-Aceto-2-hydroxybutanoate <=> (R)-3-Hydroxy-3-methyl-2-oxopentanoate (R05069, EC 1.1.1.86). Catalysed by ketol-acid reductoisomerase: ilvC.
Step 8: (R)-3-Hydroxy-3-methyl-2-oxopentanoate <=> (R)-2,3-Dihydroxy-3-methylpentanoate. (R)-2,3-Dihydroxy-3-methylpentanoate + NADP+ <=> (R)-3-Hydroxy-3-methyl-2-oxopentanoate + NADPH + H+ (R05068, EC 1.1.1.86). Catalysed by ketol-acid reductoisomerase: ilvC.
Step 9: (R)-2,3-Dihydroxy-3-methylpentanoate => (S)-3-Methyl-2-oxopentanoic acid. (R)-2,3-Dihydroxy-3-methylpentanoate <=> (S)-3-Methyl-2-oxopentanoic acid + H2O (R05070, EC 4.2.1.9). Catalysed by dihydroxy-acid dehydratase: ilvD.
Step 10: (S)-3-Methyl-2-oxopentanoic acid => L-Isoleucine. L-Isoleucine + 2-Oxoglutarate <=> (S)-3-Methyl-2-oxopentanoic acid + L-Glutamate (R02199, EC 2.6.1.42). Catalysed by branched-chain amino acid aminotransferase: K0B96_07220, ilvE.

Reaction sequence 2:
Step 1: 3-Methyl-2-oxobutanoic acid + Acetyl-CoA => alpha-Isopropylmalate. alpha-Isopropylmalate + CoA <=> Acetyl-CoA + 3-Methyl-2-oxobutanoic acid + H2O (R01213, EC 2.3.3.13). Catalysed by 2-isopropylmalate synthase: leuA (K0B96_04480), cimA (K0B96_06430).
Step 2: alpha-Isopropylmalate <=> (2R,3S)-3-Isopropylmalate. alpha-Isopropylmalate <=> 2-Isopropylmaleate + H2O (R03968, EC 4.2.1.33). Catalysed by 3-isopropylmalate/(R)-2-methylmalate dehydratase large subunit: leuC (K0B96_07360); 3-isopropylmalate/(R)-2-methylmalate dehydratase small subunit: leuD (K0B96_07365). Then: (2R,3S)-3-Isopropylmalate <=> 2-Isopropylmaleate + H2O (R04001, EC 4.2.1.33). Catalysed by 3-isopropylmalate/(R)-2-methylmalate dehydratase large subunit: leuC; 3-isopropylmalate/(R)-2-methylmalate dehydratase small subunit: leuD.
Step 3: (2R,3S)-3-Isopropylmalate => 4-Methyl-2-oxopentanoate. (2R,3S)-3-Isopropylmalate + NAD+ <=> (2S)-2-Isopropyl-3-oxosuccinate + NADH + H+ (R04426, EC 1.1.1.85). Catalysed by 3-isopropylmalate dehydrogenase: leuB (K0B96_10345). Then: 4-Methyl-2-oxopentanoate + CO2 <=> (2S)-2-Isopropyl-3-oxosuccinate (R01652). Non-enzymatic.

Reaction sequence 3 (genes listed for only part of it):
Step 1: Pyruvate => (R)-2-Methylmalate. Reaction R07399. No gene is listed for this step.
Step 2: (R)-2-Methylmalate => 2-Methylmaleate. (R)-2-Methylmalate <=> 2-Methylmaleate + H2O (R03896, EC 4.2.1.35). Catalysed by 3-isopropylmalate/(R)-2-methylmalate dehydratase large subunit: leuC; 3-isopropylmalate/(R)-2-methylmalate dehydratase small subunit: leuD.
Step 3: 2-Methylmaleate => D-erythro-3-Methylmalate. 2-Methylmaleate + H2O <=> D-erythro-3-Methylmalate (R03898, EC 4.2.1.35). Catalysed by 3-isopropylmalate/(R)-2-methylmalate dehydratase large subunit: leuC; 3-isopropylmalate/(R)-2-methylmalate dehydratase small subunit: leuD.
Step 4: D-erythro-3-Methylmalate => 2-Oxobutanoate. 2-Oxobutanoate + CO2 + NADH + H+ <=> D-erythro-3-Methylmalate + NAD+ (R00994, EC 1.1.1.85). Catalysed by 3-isopropylmalate dehydrogenase: leuB.

Further reactions:
* L-Threonine => 2-Oxobutanoate. L-Threonine <=> 2-Oxobutanoate + Ammonia (R00996, EC 4.3.1.19). Catalysed by threonine dehydratase: K0B96_00570, K0B96_11815, ilvA (K0B96_17155).
* L-Leucine <=> 4-Methyl-2-oxopentanoate. L-Leucine + 2-Oxoglutarate <=> 4-Methyl-2-oxopentanoate + L-Glutamate (R01090, EC 2.6.1.42). Catalysed by branched-chain amino acid aminotransferase: K0B96_07220, ilvE.

This pathway is Valine, leucine and isoleucine biosynthesis - Horticoccus luteus.
KEGG pathway ole00290
Class: Metabolism > Amino acid metabolism

Modules complete in this genome:
* Valine/isoleucine biosynthesis, pyruvate => valine / 2-oxobutanoate => isoleucine (M00019)
* Isoleucine biosynthesis, threonine => 2-oxobutanoate => isoleucine (M00570)
* Leucine biosynthesis, 2-oxoisovalerate => 2-oxoisocaproate (M00432)
